Spermidine biosynthesis in Streptomyces vietnamensis

Class: Amine and polyamine biosynthesis. Proteins placed by automatic annotation (unreviewed entries).

Sub-pathway: spermidine from putrescine
Step 1 of 1: spermidine synthase (EC 2.5.1.16). Genes: speE (SVTN_17705, A0A0B5IH29)
  S-adenosyl 3-(methylsulfanyl)propylamine + putrescine = S-methyl-5'-thioadenosine + spermidine + H(+) [RHEA:12721]
